Organism: Tepidimonas taiwanensis. Proteins placed by automatic annotation (unreviewed entries).

Sub-pathway: UDP from UMP (UMPK route)
Step 1 of 1: UMP kinase (EC 2.7.4.22). Genes: pyrH (Ttaiw_01198, A0A554X9A3)
  UMP + ATP = UDP + ADP [RHEA:24400]

Sub-pathway: CTP from UDP
Step 2 of 2: CTP synthase (glutamine hydrolyzing) (EC 6.3.4.2). Genes: pyrG (Ttaiw_02444, A0A554WZI1)
  UTP + L-glutamine + ATP + H2O = CTP + L-glutamate + ADP + phosphate + 2 H(+) [RHEA:26426]
  L-glutamine + H2O = L-glutamate + NH4(+) [RHEA:15889]
  UTP + NH4(+) + ATP = CTP + ADP + phosphate + 2 H(+) [RHEA:16597]

Pathway: CTP biosynthesis via de novo pathway (pyrimidine metabolism) in Tepidimonas taiwanensis.
